Acarbose and validamycin biosynthesis - Ferrigenium kumadai
KEGG pathway fku00525
Organism: Ferrigenium kumadai (Prokaryotes > Bacteria > Betaproteobacteria > Ferrigenium)
Genes are placed on KEGG's reference pathway by orthology. The organism may not use every step.
Class: Metabolism > Biosynthesis of other secondary metabolites

[Reactions]
  D-Glucose 1-phosphate => dTDP-glucose. dTTP + D-Glucose 1-phosphate <=> Diphosphate + dTDP-glucose (R02328, EC 2.7.7.24). Catalysed by glucose-1-phosphate thymidylyltransferase: rfbA (FGKAn22_23600).
  dTDP-glucose => dTDP-4-oxo-6-deoxy-D-glucose. dTDP-glucose <=> dTDP-4-oxo-6-deoxy-D-glucose + H2O (R06513, EC 4.2.1.46). Catalysed by dTDP-glucose 4,6-dehydratase: rfbB-1 (FGKAn22_23610).

[Compounds on the reference map, across all species]
D-Glucose 1-phosphate; dTDP-glucose; dTDP-4-amino-4,6-dideoxy-D-glucose; Acarbose; dTDP-4-oxo-6-deoxy-D-glucose; Validamycin A; 2-epi-5-epi-Valiolone; 2-epi-5-epi-Valiolone 7-phosphate; 5-epi-Valiolone 7-phosphate; 5-epi-Valiolone; 2-Keto-5-epi-valiolone; Valienone; Valienone 7-phosphate; Salbostatin; Cetoniacytone A; Validoxylamine A; alpha-D-Sedoheptulopyranose 7-phosphate; Acarbose 7IV-phosphate; 5-epi-Valiolol 7-phosphate; 1-epi-Valienol 7-phosphate; 1,7-Diphospho-1-epi-valienol; NDP-1-epi-valienol 7-phosphate; dTDP-acarviose-7-phosphate; 1-epi-Valienol 1-phosphate; NDP-1-epi-valienol; Salbostatin 6'-phosphate; Validamine 7-phosphate; Validone 7-phosphate; Validoxylamine A 7'-phosphate; 2-Amino-5-epi-valiolone; 2-Aminovalienone; Cetoniacytone B; Validamycin B; Valienol 1-phosphate; GDP-valienol; Valienol 7-phosphate

[Related pathways]
  Pentose phosphate pathway; Amino sugar and nucleotide sugar metabolism
